EMBL GEMs Corynebacterium frankenforstense DSM 45800 ST18: Methylglyoxal Metabolism
Organism: Corynebacterium frankenforstense DSM 45800 ST18
3 reactions and 5 genes.
The model file names no subsystems; reactions are grouped by the subsystem or pathway that their identifiers have in BiGG, VMH, KEGG or MetaCyc, so a group may be only a fragment of its pathway.

- H2O + (R)-S-Lactoylglutathione -> Reduced glutathione + H+ + D-Lactate in the cytosol. Hydroxyacylglutathione hydrolase (EC 3.1.2.6), encoded by WP_075663722.1 or WP_075664919.1.
- Dihydroxyacetone phosphate -> Methylglyoxal + Phosphate in the cytosol. Methylglyoxal synthase (EC 4.2.3.3), spontaneous (no gene).
- H+ + Methylglyoxal + NADPH -> Acetol + NADP+ in the cytosol. Aldose reductase (methylglyoxal) (EC 1.1.1.-), encoded by WP_075663972.1 or WP_075664394.1 or WP_083666866.1.